MapMan bin: RNA processing > pre-mRNA splicing > U1/U2/U4/U5-associated Sm accessory ribonucleoprotein complex > component Sm-E
Species: Saccharum spontaneum
Database: MapMan bin assignment (PLAZA 5.0)
Identifier: 16.2.2.5
Parent bin: RNA processing > pre-mRNA splicing > U1/U2/U4/U5-associated Sm accessory ribonucleoprotein complex

Genes assigned to this bin (3):
- Sspon.03G0023910-1A
- Sspon.03G0023910-2B
- Sspon.03G0023910-3D
